Protein modification > methylation > isoprenylcysteine O-carboxy-methyltransferase
Spirodela polyrhiza, MapMan bin assignment (MapMan store resource 545)

Identifier: 18.10.4
Parent bin: Protein modification > methylation

Genes assigned to this bin (1):
- spipo10g0008900
